# Oxidative phosphorylation - Nocardia arthritidis
KEGG pathway nah00190
Organism: Nocardia arthritidis (Prokaryotes > Bacteria > Actinomycetota > Nocardia)
The steps and any description are KEGG's general ones. This genome's genes are matched to them by orthology.
Only part of this genome's gene assignments is listed here.
Class: Metabolism > Energy metabolism

Reactions
* Succinate + Quinone => Fumarate + Hydroquinone. Quinone + Succinate <=> Hydroquinone + Fumarate (R02164, EC 1.3.5.1). Catalysed by succinate dehydrogenase flavoprotein subunit: F5544_06430, F5544_44975; succinate dehydrogenase iron-sulfur subunit: sdhB (F5544_06425), F5544_44980; succinate dehydrogenase cytochrome b subunit: sdhC (F5544_06440).
* Ubiquinone + NADH + H+ => Ubiquinol + NAD+. Ubiquinone + NADH + H+ + 4 H+ <=> Ubiquinol + NAD+ + 4 H+ (R11945, EC 7.1.1.2). Catalysed by NADH-quinone oxidoreductase subunit A: F5544_21735; NADH-quinone oxidoreductase subunit B: F5544_21730; NADH-quinone oxidoreductase subunit C: F5544_21725; NADH-quinone oxidoreductase subunit D: F5544_21720; NADH-quinone oxidoreductase subunit E: nuoE (F5544_21715); NADH-quinone oxidoreductase subunit F: nuoF (F5544_21710); NADH-quinone oxidoreductase subunit G: F5544_21705; NADH-quinone oxidoreductase subunit H: nuoH (F5544_21700); NADH-quinone oxidoreductase subunit J: F5544_21695; NADH-quinone oxidoreductase subunit K: nuoK (F5544_21690); NADH-quinone oxidoreductase subunit L: nuoL (F5544_21685); NADH-quinone oxidoreductase subunit M: F5544_21680; NADH-quinone oxidoreductase subunit N: nuoN (F5544_21675).

Other genes on the map
* F5544_03225: cytochrome ubiquinol oxidase subunit I [K00425; EC 7.1.1.7]
* cydB (F5544_03230): cytochrome d ubiquinol oxidase subunit II [K00426; EC 7.1.1.7]
* F5544_34240: RNA degradosome polyphosphate kinase [K00937; EC 2.7.4.1]
* F5544_02160: inorganic pyrophosphatase [K01507; EC 3.6.1.1]
* F5544_08300: hypothetical protein [K02109]
* F5544_07530: ATP synthase F0 subunit C [K02110]
* F5544_07545: F0F1 ATP synthase subunit alpha [K02111; EC 7.1.2.2, 7.2.2.1]
* atpD (F5544_07555): F0F1 ATP synthase subunit beta [K02112; EC 7.1.2.2, 7.2.2.1]
* F5544_27580: protoheme IX farnesyltransferase [K02257; EC 2.5.1.141]
* F5544_27525: heme A synthase [K02259; EC 1.17.99.9]
* ctaD (F5544_34865): cytochrome c oxidase subunit I [K02274; EC 7.1.1.9]
* ctaD (F5544_36330): cytochrome c oxidase subunit I [K02274; EC 7.1.1.9]
* F5544_14945: cytochrome C oxidase subunit II [K02275; EC 7.1.1.9]
* F5544_15065: cytochrome B [K02276; EC 7.1.1.9]
* F5544_12205: oxidoreductase [K03885; EC 1.6.5.9]
* F5544_16915: FAD-dependent oxidoreductase [K03885; EC 1.6.5.9]
* F5544_21765: pyridine nucleotide-disulfide oxidoreductase [K03885; EC 1.6.5.9]
* F5544_27190: NAD(P)/FAD-dependent oxidoreductase [K03885; EC 1.6.5.9]
* F5544_34750: FAD-binding protein [K03885; EC 1.6.5.9]
* F5544_38505: oxidoreductase [K03885; EC 1.6.5.9]
* F5544_42055: oxidoreductase [K03885; EC 1.6.5.9]
* F5544_43620: oxidoreductase [K03885; EC 1.6.5.9]
* F5544_44270: FAD-dependent oxidoreductase [K03885; EC 1.6.5.9]
* F5544_15070: c-type cytochrome [K03889; EC 7.1.1.8]
* F5544_15075: Rieske 2Fe-2S domain-containing protein [K03890; EC 7.1.1.8]
* F5544_01295: cytochrome b [K03891; EC 7.1.1.8]
* F5544_14975: cytochrome b [K03891; EC 7.1.1.8]
* F5544_15080: cytochrome b [K03891; EC 7.1.1.8]
* F5544_14950: cytochrome c oxidase subunit 4 [K27109; EC 7.1.1.9]

Modules complete in this genome
* Succinate dehydrogenase, prokaryotes (M00149)
* Cytochrome bc1 complex respiratory unit (M00151)
* Cytochrome c oxidase, prokaryotes (M00155)
* F-type ATPase, prokaryotes and chloroplasts (M00157)
